Phospholipid metabolism in Brucella neotomae 5K33

Class: Lipid metabolism. Proteins placed by automatic annotation (unreviewed entries).

Member: acyl phosphate:glycerol-3-phosphate acyltransferase (EC 2.3.1.275). Genes: plsY (BANG_02363, A0A7U8K640)
  an acyl phosphate + sn-glycerol 3-phosphate = a 1-acyl-sn-glycero-3-phosphate + phosphate [RHEA:34075]
Member: phosphate acyltransferase (EC 2.3.1.274). Genes: plsX (BANG_01077, A0A7U8KA96)
  a fatty acyl-[ACP] + phosphate = an acyl phosphate + holo-[ACP] [RHEA:42292]
